UDP-α-D-galacturonate biosynthesis II (from D-galacturonate)

Organism: Malus domestica
Source: MdomesticaCyc enzyme list, placed on PMN pathways by enzyme name (computationally predicted pathway/genome database)

Reaction steps:
1. aldehydo-D-galacturonate <=> D-galactopyranuronate (RXN-14753; spontaneous)
2. D-galactopyranuronate + ATP => H+ + α-D-galacturonate 1-phosphate + ADP (EC 2.7.1.44; GALACTURONOKINASE-RXN)
   enzyme: D-galacturonokinase, encoded by MD13G1235800, MD16G1240500
3. H+ + α-D-galacturonate 1-phosphate + UTP => UDP-α-D-galacturonate + diphosphate (RXN-3)
   no enzyme is linked to this step in the database

Genes (2): MD13G1235800, MD16G1240500

Identifier: PWY-4
Synonyms: UDP-D-galacturonate biosynthesis (salvage pathway)
Pathway class: UDP-sugar Biosynthesis
Linked pathways: UDP-α-D-galacturonate -> homogalacturonan biosynthesis
Evidence in the reference record: experimental
References: PMID 14479162, 13752745, 14479161

Summary (from the reference record of this pathway):
General Information: Galacturonate (GalA) is a major sugar residue of plant pectic polysaccharides and a minor component of some plant arabinogalactan proteins (Darvill et al., 1980; Yates et al., 1996). GalA is also found in various cell-surface polysaccharides of different Gram negative bacteria (for review see [PMID 15563616]). The existence of GalA is not restricted to Gram-negative bacteria being present in the capsular polysaccharide of the Gram-positive human pathogen type-I Streptococcus pneumoniae, as well as in certain polysaccharides of the Cyanobacterium spp.. The synthesis of GalA-containing polymers requires UDP-α-D-galacturonate (UDP-GalA). The formation of UDP-D-GalA occurs via two routes: a) a salvage pathway leading to the formation of UDP-D-GalA from free galacturonate (this pathway), and b) a de novo synthesis route involving the epimerisation of UDP-D-glucuronate by a UDP-D-glucuronate 4-epimerase (UDP-α-D-galacturonate biosynthesis I (from UDP-D-glucuronate)). In plants, the primary role of the sugar salvage pathways is presumed to be in the recycling of sugars derived from the turnover of macromolecules such as polysaccharides, galactolipids and proteoglycans, which have sugar components. Key Notes on the Enzymes: The galacturonokinase and UDP-D-galacturonate pyrophosphorylase activities characterizing this pathway have been found in plants from extracts of Phaseolus aureus; unfortunately, further enzymatic characterization is not available at this time.
